Pathway: Amino sugar and nucleotide sugar metabolism - Arcanobacterium haemolyticum
KEGG pathway ahe00520
Organism: Arcanobacterium haemolyticum (Prokaryotes > Bacteria > Actinomycetota > Arcanobacterium)
Genes are placed on KEGG's reference pathway by orthology. The organism may not use every step.
Class: Metabolism > Glycan biosynthesis and metabolism

UDP-MurNAc biosynthesis, Fru-6P => UDP-MurNAc (module M00995, complete in this genome):
1) D-Fructose 6-phosphate => D-Glucosamine 6-phosphate. L-Glutamine + D-Fructose 6-phosphate <=> L-Glutamate + D-Glucosamine 6-phosphate (R00768, EC 2.6.1.16). Catalysed by glutamine---fructose-6-phosphate transaminase (isomerizing): Arch_1339.
2) D-Glucosamine 6-phosphate <=> alpha-D-Glucosamine 1-phosphate. alpha-D-Glucosamine 1-phosphate <=> D-Glucosamine 6-phosphate (R02060, EC 5.4.2.10). Catalysed by phosphoglucosamine mutase: Arch_1341.
3) alpha-D-Glucosamine 1-phosphate => N-Acetyl-alpha-D-glucosamine 1-phosphate. Acetyl-CoA + alpha-D-Glucosamine 1-phosphate <=> CoA + N-Acetyl-alpha-D-glucosamine 1-phosphate (R05332, EC 2.3.1.157). Catalysed by bifunctional UDP-N-acetylglucosamine pyrophosphorylase / glucosamine-1-phosphate N-acetyltransferase: Arch_1521.
4) N-Acetyl-alpha-D-glucosamine 1-phosphate => UDP-N-acetyl-alpha-D-glucosamine. UTP + N-Acetyl-alpha-D-glucosamine 1-phosphate <=> Diphosphate + UDP-N-acetyl-alpha-D-glucosamine (R00416, EC 2.7.7.23). Catalysed by bifunctional UDP-N-acetylglucosamine pyrophosphorylase / glucosamine-1-phosphate N-acetyltransferase: Arch_1521.
5) UDP-N-acetyl-alpha-D-glucosamine => UDP-N-acetyl-3-(1-carboxyvinyl)-D-glucosamine. Phosphoenolpyruvate + UDP-N-acetyl-alpha-D-glucosamine <=> UDP-N-acetyl-3-(1-carboxyvinyl)-D-glucosamine + Orthophosphate (R00660, EC 2.5.1.7). Catalysed by UDP-N-acetylglucosamine 1-carboxyvinyltransferase: Arch_1094.
6) UDP-N-acetyl-3-(1-carboxyvinyl)-D-glucosamine => UDP-N-acetylmuramate. UDP-N-acetylmuramate + NAD+ <=> UDP-N-acetyl-3-(1-carboxyvinyl)-D-glucosamine + NADH + H+ (R03191, EC 1.3.1.98). Catalysed by UDP-N-acetylmuramate dehydrogenase: Arch_1411. Alternatively: UDP-N-acetylmuramate + NADP+ <=> UDP-N-acetyl-3-(1-carboxyvinyl)-D-glucosamine + NADPH + H+ (R03192, EC 1.3.1.98). Catalysed by UDP-N-acetylmuramate dehydrogenase: Arch_1411.

GDP-Man biosynthesis, Fru-6P => GDP-Man (module M01000, complete in this genome):
1) D-Fructose 6-phosphate <=> D-Mannose 6-phosphate. D-Mannose 6-phosphate <=> D-Fructose 6-phosphate (R00772, EC 5.3.1.8). Catalysed by mannose-6-phosphate isomerase: Arch_1620.
2) D-Mannose 6-phosphate <=> D-Mannose 1-phosphate (R01818, EC 5.4.2.8). Catalysed by phosphomannomutase: Arch_1263.
3) D-Mannose 1-phosphate <=> GDP-mannose. GTP + D-Mannose 1-phosphate <=> Diphosphate + GDP-mannose (R00885, EC 2.7.7.13). Catalysed by mannose-1-phosphate guanylyltransferase: Arch_1272.

UDP-Gal biosynthesis, Gal => UDP-Gal (module M00554, complete in this genome):
1) alpha-D-Galactose => alpha-D-Galactose 1-phosphate. ATP + alpha-D-Galactose <=> ADP + alpha-D-Galactose 1-phosphate (R01092, EC 2.7.1.6). Catalysed by galactokinase: Arch_1164.
2) alpha-D-Galactose 1-phosphate <=> UDP-alpha-D-galactose. UDP-glucose + alpha-D-Galactose 1-phosphate <=> D-Glucose 1-phosphate + UDP-alpha-D-galactose (R00955, EC 2.7.7.12). Catalysed by UDPglucose--hexose-1-phosphate uridylyltransferase: Arch_1168.

UDP-Glc biosynthesis, Glc => UDP-Glc (module M00549, partly present):
1) alpha-D-Glucose => alpha-D-Glucose 6-phosphate. ATP + alpha-D-Glucose <=> ADP + alpha-D-Glucose 6-phosphate (R01786, EC 2.7.1.2). Catalysed by glucokinase: Arch_0056, Arch_0330. Alternatively: Polyphosphate + alpha-D-Glucose <=> Polyphosphate + alpha-D-Glucose 6-phosphate (R02189, EC 2.7.1.63). Catalysed by polyphosphate glucokinase: Arch_0726, Arch_1345.
2) alpha-D-Glucose 6-phosphate <=> D-Glucose 1-phosphate. D-Glucose 1-phosphate <=> alpha-D-Glucose 6-phosphate (R00959, EC 5.4.2.2). Catalysed by phosphoglucomutase: Arch_0131.
3) D-Glucose 1-phosphate <=> UDP-glucose. Reaction R00289. No gene is listed for this step.

Further reactions:
  UDP-glucose <=> UDP-alpha-D-galactose (R00291, EC 5.1.3.2). Catalysed by UDP-glucose 4-epimerase: Arch_1167.
  D-Glucosamine 6-phosphate => D-Fructose 6-phosphate. D-Glucosamine 6-phosphate + H2O <=> D-Fructose 6-phosphate + Ammonia (R00765, EC 3.5.99.6). Catalysed by glucosamine-6-phosphate deaminase: Arch_0332.
  N-Acetyl-D-mannosamine 6-phosphate <=> N-Acetyl-D-glucosamine 6-phosphate. N-Acetyl-D-glucosamine 6-phosphate <=> N-Acetyl-D-mannosamine 6-phosphate (R02087, EC 5.1.3.9). Catalysed by N-acylglucosamine-6-phosphate 2-epimerase: Arch_0331.
  N-Acetyl-D-glucosamine 6-phosphate => D-Glucosamine 6-phosphate. N-Acetyl-D-glucosamine 6-phosphate + H2O <=> D-Glucosamine 6-phosphate + Acetate (R02059, EC 3.5.1.25). Catalysed by N-acetylglucosamine-6-phosphate deacetylase: Arch_0333.
  N-Acetyl-D-glucosamine => N-Acetyl-D-glucosamine 6-phosphate. Protein N(pi)-phospho-L-histidine + N-Acetyl-D-glucosamine <=> Protein histidine + N-Acetyl-D-glucosamine 6-phosphate (R05199, EC 2.7.1.193). Catalysed by sugar PTS system EIIA component: Arch_1588; N-acetylglucosamine PTS system EIICBA or EIICB component: Arch_1589.
  Chitobiose => N-Acetyl-D-glucosamine. Chitobiose + H2O <=> 2 N-Acetyl-D-glucosamine (R00022, EC 3.2.1.52). Catalysed by hexosaminidase: Arch_0158, Arch_0722.
  N-Acetylmuramate => N-Acetylmuramic acid 6-phosphate. N-Acetylmuramate + Protein N(pi)-phospho-L-histidine <=> N-Acetylmuramic acid 6-phosphate + Protein histidine (R08559, EC 2.7.1.192). Catalysed by sugar PTS system EIIA component: Arch_1588.
  alpha-D-Glucose 6-phosphate <=> beta-D-Fructose 6-phosphate (R02740, EC 5.3.1.9). Catalysed by glucose-6-phosphate isomerase: Arch_1289.
  alpha-D-Glucose 6-phosphate <=> D-Fructose 6-phosphate (R13199, EC 5.3.1.9). Catalysed by glucose-6-phosphate isomerase: Arch_1289.
  D-Glucose 1-phosphate <=> ADP-glucose. ATP + D-Glucose 1-phosphate <=> Diphosphate + ADP-glucose (R00948, EC 2.7.7.27). Catalysed by glucose-1-phosphate adenylyltransferase: Arch_0928.
  D-Glucose 1-phosphate => dTDP-glucose. dTTP + D-Glucose 1-phosphate <=> Diphosphate + dTDP-glucose (R02328, EC 2.7.7.24). Catalysed by glucose-1-phosphate thymidylyltransferase: Arch_0093.
  D-Fructose => D-Fructose 6-phosphate. ATP + D-Fructose <=> ADP + D-Fructose 6-phosphate (R00760, EC 2.7.1.4). Catalysed by fructokinase: Arch_0036, Arch_1502.
  D-Glucose => alpha-D-Glucose 6-phosphate. Protein N(pi)-phospho-L-histidine + D-Glucose <=> Protein histidine + alpha-D-Glucose 6-phosphate (R02738, EC 2.7.1.199). Catalysed by sugar PTS system EIIA component: Arch_1588.

Modules complete in this genome:
  UDP-Gal biosynthesis, Gal => UDP-Gal (M00554)
  UDP-GlcNAc biosynthesis, prokaryotes, Fru-6P => UDP-GlcNAc (M00909)
  UDP-MurNAc biosynthesis, Fru-6P => UDP-MurNAc (M00995)
  GDP-Man biosynthesis, Fru-6P => GDP-Man (M01000)
